Target: Zfp273l-ps1
Organism: Rattus norvegicus (translated from human by orthology)
Evidence: text mining, prediction, high-throughput screens or automatic expansion of pathway diagrams; not curated as such by hand
Identifier: M0RCQ9

Text-mined or predicted regulation:
A6J4J4 acts on Zfp273l-ps1 [REACH, Sparser; PMID 30013081]
E2f4 regulates transcription of Zfp273l-ps1 [HTRIdb, PAZAR, DoRothEA confidence D; PMID 17531812]
Zfp263 regulates transcription of Zfp273l-ps1 [PAZAR, DoRothEA confidence D; PMID 19887448]
Transcription factors without a cited paper, each regulates transcription of Zfp273l-ps1: A0A8I5ZMQ8, A6IHU9, Egr1, Esr1, Foxa1, Gata2, Gata3, Hnf4a, Prdm14, Runx1, Spi1, Tal1, Tfap2c, Tp53 [PAZAR, DoRothEA confidence D]; A6K2T4, Nfya, Taf1 [ENCODE-proximal]; Ets1, Fos [HOCOMOCO, PAZAR, DoRothEA confidence C]; Myc [RegNetwork, TRED, DoRothEA confidence D]; Nfyb [ENCODE-proximal, ReMap, DoRothEA confidence D]; Nrif1, Setdb1 [ReMap, DoRothEA confidence D]